A KEGG organism pathway
Organism: Xylocopilactobacillus apicola (Prokaryotes > Bacteria > Bacilli > Xylocopilactobacillus)
Projected from a reference pathway through KEGG orthologs, so not all of it need apply to this organism.

[Reactions]
dTDP-glucose => dTDP-4-oxo-6-deoxy-D-glucose. dTDP-glucose <=> dTDP-4-oxo-6-deoxy-D-glucose + H2O (R06513, EC 4.2.1.46). Catalysed by dTDP-glucose 4,6-dehydratase: XA3_19120.
D-Glucose 1-phosphate <=> D-Glucose 6-phosphate (R08639, EC 5.4.2.2). Catalysed by phosphoglucomutase: XA3_04010.
D-Glucose => D-Glucose 6-phosphate. ATP + D-Glucose <=> ADP + D-Glucose 6-phosphate (R00299, EC 2.7.1.2). Catalysed by glucokinase: XA3_08380, glcK (XA3_16200).

Name of this pathway: Streptomycin biosynthesis - Xylocopilactobacillus apicola
KEGG pathway xap00521
Class: Metabolism > Biosynthesis of other secondary metabolites
